Organism: Glaciimonas soli. Proteins placed by automatic annotation (unreviewed entries).

Member: glycine hydroxymethyltransferase (EC 2.1.2.1). Genes: glyA (GEV47_10660, A0A843YMN9)
  (6R)-5,10-methylene-5,6,7,8-tetrahydrofolate + glycine + H2O = (6S)-5,6,7,8-tetrahydrofolate + L-serine [RHEA:15481]
Member: methylenetetrahydrofolate reductase (NADH) (EC 1.5.1.54); methylenetetrahydrofolate reductase [NAD(P)H] (EC 1.5.1.20). Genes: metF (GEV47_06235, A0A843YLG7)
  (6S)-5-methyl-5,6,7,8-tetrahydrofolate + NAD(+) = (6R)-5,10-methylene-5,6,7,8-tetrahydrofolate + NADH + H(+) [RHEA:19821]
Member: methylenetetrahydrofolate dehydrogenase (NADP(+)) (EC 1.5.1.5); methenyltetrahydrofolate cyclohydrolase (EC 3.5.4.9). Genes: folD (GEV47_05330, A0A843YQU7)
  (6R)-5,10-methylene-5,6,7,8-tetrahydrofolate + NADP(+) = (6R)-5,10-methenyltetrahydrofolate + NADPH [RHEA:22812]
  (6R)-5,10-methenyltetrahydrofolate + H2O = (6R)-10-formyltetrahydrofolate + H(+) [RHEA:23700]

Pathway: tetrahydrofolate interconversion (one-carbon metabolism) in Glaciimonas soli.
